RNA biosynthesis > RNA polymerase II-dependent transcription > RNA polymerase-II phosphorylation/dephosphorylation > group-II phosphatase
Trochodendron aralioides, MapMan bin assignment (PLAZA 5.0)

Identifier: 15.3.2.3
Parent bin: RNA biosynthesis > RNA polymerase II-dependent transcription > RNA polymerase-II phosphorylation/dephosphorylation

Genes assigned to this bin (1):
- TAR626G1907
